Phenylalanine, tyrosine and tryptophan biosynthesis - Leucobacter viscericola
KEGG pathway lvi00400
Organism: Leucobacter viscericola (Prokaryotes > Bacteria > Actinomycetota > Leucobacter)
Genes are placed on KEGG's reference pathway by orthology. The organism may not use every step.
Class: Metabolism > Amino acid metabolism

[Shikimate pathway, phosphoenolpyruvate + erythrose-4P => chorismate (module M00022, partly present)]
1) Phosphoenolpyruvate + D-Erythrose 4-phosphate => 2-Dehydro-3-deoxy-D-arabino-heptonate 7-phosphate. Phosphoenolpyruvate + D-Erythrose 4-phosphate + H2O <=> 2-Dehydro-3-deoxy-D-arabino-heptonate 7-phosphate + Orthophosphate (R01826, EC 2.5.1.54). Catalysed by 3-deoxy-7-phosphoheptulonate synthase: G7068_15355.
2) 2-Dehydro-3-deoxy-D-arabino-heptonate 7-phosphate => 3-Dehydroquinate. 2-Dehydro-3-deoxy-D-arabino-heptonate 7-phosphate <=> 3-Dehydroquinate + Orthophosphate (R03083, EC 4.2.3.4). Catalysed by 3-dehydroquinate synthase: G7068_01775.
3) 3-Dehydroquinate <=> 3-Dehydroshikimate. 3-Dehydroquinate <=> 3-Dehydroshikimate + H2O (R03084, EC 4.2.1.10). Catalysed by 3-dehydroquinate dehydratase II: aroQ (G7068_05615).
4) 3-Dehydroshikimate <=> Shikimate. Reaction R02413. No gene is listed for this step.
5) Shikimate => Shikimate 3-phosphate. ATP + Shikimate <=> ADP + Shikimate 3-phosphate (R02412, EC 2.7.1.71). Catalysed by shikimate kinase: G7068_01780.
6) Shikimate 3-phosphate <=> 5-O-(1-Carboxyvinyl)-3-phosphoshikimate. Phosphoenolpyruvate + Shikimate 3-phosphate <=> Orthophosphate + 5-O-(1-Carboxyvinyl)-3-phosphoshikimate (R03460, EC 2.5.1.19). Catalysed by 3-phosphoshikimate 1-carboxyvinyltransferase: aroA (G7068_03085).
7) 5-O-(1-Carboxyvinyl)-3-phosphoshikimate => Chorismate. 5-O-(1-Carboxyvinyl)-3-phosphoshikimate <=> Chorismate + Orthophosphate (R01714, EC 4.2.3.5). Catalysed by chorismate synthase: aroC (G7068_01785).

[Tryptophan biosynthesis, chorismate => tryptophan (module M00023, partly present)]
1) Chorismate => Anthranilate. Chorismate + Ammonia <=> Anthranilate + Pyruvate + H2O (R00985, EC 4.1.3.27). Catalysed by anthranilate synthase component I: G7068_15675. Alternatively: Chorismate + L-Glutamine <=> Anthranilate + Pyruvate + L-Glutamate (R00986, EC 4.1.3.27). Catalysed by anthranilate synthase component I: G7068_15675.
2) Anthranilate <=> N-(5-Phospho-D-ribosyl)anthranilate. N-(5-Phospho-D-ribosyl)anthranilate + Diphosphate <=> Anthranilate + 5-Phospho-alpha-D-ribose 1-diphosphate (R01073, EC 2.4.2.18). Catalysed by anthranilate phosphoribosyltransferase: trpD (G7068_00590).
3) N-(5-Phospho-D-ribosyl)anthranilate <=> 1-(2-Carboxyphenylamino)-1-deoxy-D-ribulose 5-phosphate (R03509, EC 5.3.1.24). Catalysed by phosphoribosylanthranilate isomerase: G7068_00600; phosphoribosyl isomerase A: priA (G7068_03680).
4) 1-(2-Carboxyphenylamino)-1-deoxy-D-ribulose 5-phosphate <=> Indoleglycerol phosphate. 1-(2-Carboxyphenylamino)-1-deoxy-D-ribulose 5-phosphate <=> Indoleglycerol phosphate + CO2 + H2O (R03508, EC 4.1.1.48). Catalysed by indole-3-glycerol phosphate synthase: trpC (G7068_15690).
5) Indoleglycerol phosphate <=> L-Tryptophan. L-Serine + Indoleglycerol phosphate <=> L-Tryptophan + D-Glyceraldehyde 3-phosphate + H2O (R02722, EC 4.2.1.20). Catalysed by tryptophan synthase alpha chain: G7068_15700; tryptophan synthase beta chain: trpB (G7068_15695), trpB (G7068_15560).

[Phenylalanine biosynthesis, chorismate => phenylpyruvate => phenylalanine (module M00024, partly present)]
1) Chorismate <=> Prephenate (R01715, EC 5.4.99.5). Catalysed by chorismate mutase: G7068_08010.
2) Prephenate => Phenylpyruvate. Prephenate <=> Phenylpyruvate + H2O + CO2 (R01373, EC 4.2.1.51). Catalysed by prephenate dehydratase: pheA (G7068_11550).
3) Phenylpyruvate <=> L-Phenylalanine. L-Phenylalanine + 2-Oxoglutarate <=> Phenylpyruvate + L-Glutamate (R00694, EC 2.6.1.1, 2.6.1.9). Catalysed by aspartate aminotransferase: G7068_07470; histidinol-phosphate aminotransferase: G7068_03705, G7068_09585, hisC (G7068_10290).

[Tyrosine biosynthesis, chorismate => HPP => tyrosine (module M00025, partly present)]
1) Chorismate <=> Prephenate. Reaction R01715 (G7068_08010), as in step 1 of module M00024.
2) Prephenate <=> 3-(4-Hydroxyphenyl)pyruvate. Prephenate + NAD+ <=> 3-(4-Hydroxyphenyl)pyruvate + CO2 + NADH + H+ (R01728, EC 1.3.1.12). Catalysed by prephenate dehydrogenase: G7068_13480.
3) 3-(4-Hydroxyphenyl)pyruvate <=> L-Tyrosine. L-Tyrosine + 2-Oxoglutarate <=> 3-(4-Hydroxyphenyl)pyruvate + L-Glutamate (R00734, EC 2.6.1.1, 2.6.1.9). Catalysed by aspartate aminotransferase: G7068_07470; histidinol-phosphate aminotransferase: G7068_03705, G7068_09585, hisC.

[Further reactions]
* L-Arogenate => L-Phenylalanine. L-Arogenate <=> L-Phenylalanine + H2O + CO2 (R00691, EC 4.2.1.51). Catalysed by prephenate dehydratase: pheA.
* 3-Dehydroshikimate => 3,4-Dihydroxybenzoate. 3-Dehydroshikimate <=> 3,4-Dihydroxybenzoate + H2O (R01627, EC 4.2.1.118). Catalysed by 3-dehydroshikimate dehydratase: G7068_10905.
* Shikimate <=> 3-Dehydroshikimate. Shikimate + NAD+ <=> 3-Dehydroshikimate + NADH + H+ (R06847, EC 1.1.1.24). Catalysed by quinate/shikimate dehydrogenase (NAD+): G7068_10910.
* Indoleglycerol phosphate <=> Indole. Indoleglycerol phosphate <=> Indole + D-Glyceraldehyde 3-phosphate (R02340, EC 4.2.1.20). Catalysed by tryptophan synthase alpha chain: G7068_15700; tryptophan synthase beta chain: trpB.
* Indole => L-Tryptophan. L-Serine + Indole <=> L-Tryptophan + H2O (R00674, EC 4.2.1.20). Catalysed by tryptophan synthase alpha chain: G7068_15700; tryptophan synthase beta chain: trpB.
* Quinate <=> 3-Dehydroquinate. Quinate + NAD+ <=> 3-Dehydroquinate + NADH + H+ (R01872, EC 1.1.1.24). Catalysed by quinate/shikimate dehydrogenase (NAD+): G7068_10910.
